A KEGG organism pathway
Organism: Postia placenta (Eukaryotes > Fungi > Basidiomycetes > Agaricomycetes)
Derived from the reference map by orthology, which does not show that the pathway is active here.
Only part of this genome's gene assignments is listed here.

Reactions
  Cephalosporin C => (7R)-7-(5-Carboxy-5-oxopentanoyl)aminocephalosporinate. Cephalosporin C + H2O + Oxygen <=> (7R)-7-(5-Carboxy-5-oxopentanoyl)aminocephalosporinate + Ammonia + Hydrogen peroxide (R07400, EC 1.4.3.3). Catalysed by D-amino-acid oxidase: POSPLDRAFT_101343, POSPLDRAFT_93596.

The pathway described above: Penicillin and cephalosporin biosynthesis - Postia placenta
KEGG pathway ppl00311
Class: Metabolism > Biosynthesis of other secondary metabolites
